Pathway: Epithelial cell signaling in Helicobacter pylori infection - Hydrogenimonas thermophila
KEGG pathway htm05120
Organism: Hydrogenimonas thermophila (Prokaryotes > Bacteria > Campylobacterota > Hydrogenimonas)
The steps and any description are KEGG's general ones. This genome's genes are matched to them by orthology.
Class: Human Diseases > Infectious disease: bacterial

[Genes]
- RZR91_10580: peptidase U32 family protein [K08303; EC 3.4.-.-]
